MapMan bin: Photosynthesis > CAM/C4 photosynthesis > NAD-dependent malate dehydrogenase
Species: Ananas comosus
Database: MapMan bin assignment (PLAZA 5.0)
Identifier: 1.4.2
Parent bin: Photosynthesis > CAM/C4 photosynthesis

Genes assigned to this bin (3):
- Aco019631
- LOC109707587 (malate dehydrogenase, cytoplasmic-like)
- LOC109714314 (malate dehydrogenase)
